A KEGG organism pathway
Organism: Vibrio sinaloensis (Prokaryotes > Bacteria > other Gammaproteobacteria > Vibrio)
Genes are placed on KEGG's reference pathway by orthology. The organism may not use every step.
Only part of this genome's gene assignments is listed here.

[Reaction sequence 1]
1. Phosphatidate => CDP-diacylglycerol. CTP + Phosphatidate <=> Diphosphate + CDP-diacylglycerol (R01799, EC 2.7.7.41). Catalysed by phosphatidate cytidylyltransferase: MTO69_03140, MTO69_18285.
2. CDP-diacylglycerol => Phosphatidylserine. CDP-diacylglycerol + L-Serine <=> CMP + Phosphatidylserine (R01800, EC 2.7.8.8). Catalysed by CDP-diacylglycerol---serine O-phosphatidyltransferase: pssA (MTO69_00815).
3. Phosphatidylserine => Phosphatidylethanolamine. Phosphatidylserine <=> Phosphatidylethanolamine + CO2 (R02055, EC 4.1.1.65). Catalysed by phosphatidylserine decarboxylase: asd (MTO69_01290).

[Further reactions]
1,2-Diacyl-sn-glycerol => Phosphatidate. ATP + 1,2-Diacyl-sn-glycerol <=> ADP + Phosphatidate (R02240, EC 2.7.1.107). Catalysed by diacylglycerol kinase (ATP): MTO69_12760, MTO69_18840.
sn-Glycero-3-phosphocholine => sn-Glycerol 3-phosphate + Choline. sn-Glycero-3-phosphocholine + H2O <=> Choline + sn-Glycerol 3-phosphate (R01030, EC 3.1.4.46). Catalysed by glycerophosphoryl diester phosphodiesterase: MTO69_06105, MTO69_17080.
sn-Glycerol 3-phosphate <=> Glycerone phosphate. sn-Glycerol 3-phosphate + NAD+ <=> Glycerone phosphate + NADH + H+ (R00842, EC 1.1.1.94). Catalysed by glycerol-3-phosphate dehydrogenase (NAD(P)+): gpsA (MTO69_12540).
1-Acyl-sn-glycerol 3-phosphate => Phosphatidate. Phosphatidate + CoA <=> 1-Acyl-sn-glycerol 3-phosphate + Acyl-CoA (R02241, EC 2.3.1.51). Catalysed by 1-acyl-sn-glycerol-3-phosphate acyltransferase: MTO69_10140, MTO69_11940.
sn-Glycerol 3-phosphate <=> Glycerone phosphate. sn-Glycerol 3-phosphate + NADP+ <=> Glycerone phosphate + NADPH + H+ (R00844, EC 1.1.1.94). Catalysed by glycerol-3-phosphate dehydrogenase (NAD(P)+): gpsA.
sn-Glycerol 3-phosphate <=> Glycerone phosphate. sn-Glycerol 3-phosphate + FAD <=> Glycerone phosphate + FADH2 (R00848, EC 1.1.5.3). Catalysed by glycerol-3-phosphate dehydrogenase: glpD (MTO69_10550).
sn-Glycerol 3-phosphate => 1-Acyl-sn-glycerol 3-phosphate. sn-Glycerol 3-phosphate + Acyl-CoA <=> 1-Acyl-sn-glycerol 3-phosphate + CoA (R00851, EC 2.3.1.15). Catalysed by glycerol-3-phosphate O-acyltransferase: plsB (MTO69_12765).
sn-Glycerol 3-phosphate => 1-Acyl-sn-glycerol 3-phosphate. Acyl phosphate + sn-Glycerol 3-phosphate <=> 1-Acyl-sn-glycerol 3-phosphate + Orthophosphate (R12241, EC 2.3.1.275). Catalysed by acyl phosphate:glycerol-3-phosphate acyltransferase: plsY (MTO69_11575).
sn-Glycero-3-phosphoethanolamine => Ethanolamine + sn-Glycerol 3-phosphate. sn-Glycero-3-phosphoethanolamine + H2O <=> Ethanolamine + sn-Glycerol 3-phosphate (R01470, EC 3.1.4.46). Catalysed by glycerophosphoryl diester phosphodiesterase: MTO69_06105, MTO69_17080.
CDP-diacylglycerol => Phosphatidylglycerophosphate. CDP-diacylglycerol + sn-Glycerol 3-phosphate <=> CMP + Phosphatidylglycerophosphate (R01801, EC 2.7.8.5). Catalysed by CDP-diacylglycerol---glycerol-3-phosphate 3-phosphatidyltransferase: pgsA (MTO69_07850).
Phosphatidylglycerophosphate => Phosphatidylglycerol. Phosphatidylglycerophosphate + H2O <=> Phosphatidylglycerol + Orthophosphate (R02029, EC 3.1.3.27). Catalysed by phosphatidylglycerophosphatase A: pgpA (MTO69_03095); phosphatidylglycerophosphatase B: MTO69_16740.
Phosphatidylglycerol => Cardiolipin. 2 Phosphatidylglycerol <=> Cardiolipin + Glycerol (R07390, EC 2.7.8.-). Catalysed by cardiolipin synthase A/B: cls (MTO69_08020).

[Other genes on the map]
MTO69_12885: alpha\/beta fold hydrolase [K01048; EC 3.1.1.5]

The pathway described above: Glycerophospholipid metabolism - Vibrio sinaloensis
KEGG pathway vsi00564
Class: Metabolism > Lipid metabolism

[Modules complete in this genome]
Phosphatidylethanolamine (PE) biosynthesis, PA => PS => PE (M00093)
